Ascorbate and aldarate metabolism in unclassified Phascolarctobacterium (metagenomic species pangenome msp_0889)
Subsystem of Gut microbiome atlas model msp_0889, a genome-scale metabolic model of unclassified Phascolarctobacterium (metagenomic species pangenome msp_0889). It holds 3 reactions.
The model file names no subsystems; reactions are grouped by the subsystem or pathway that their identifiers have in BiGG, VMH, KEGG or MetaCyc, so a group may be only a fragment of its pathway.

reaction | equation | compartment | EC | gene rule | PMID
rxn02122: D-Glucuronolactone:NAD+ oxidoreductase | 2 H2O + NAD + Glucurone → NADH + 3 H+ + D-Glucarate | cytosol | 1.2.1.3 | - | -
rxn07489 | H2O + L-Galactose 1-phosphate → Phosphate + H+ + L-Galactose | cytosol | 3.1.3.- | - | -
rxn07492: L-ascorbate 6-phosphate lactonase | H2O + L-Ascorbate 6-phosphate → 3-keto-L-gulonate-6-phosphate | cytosol | 3.1.1.- | - | -